vitamin E biosynthesis (tocopherols)

Organism: Zea mays HP301
Source: MaizeGDB_E2P2_HP301 E2P2 pathway table (computationally predicted pathway/genome database)

Reaction steps:
1. 3-(4-hydroxyphenyl)pyruvate + dioxygen => CO2 + homogentisate (EC 1.13.11.27; 4-HYDROXYPHENYLPYRUVATE-DIOXYGENASE-RXN)
   enzyme: 4-hydroxyphenylpyruvate dioxygenase, encoded by Zm00027ab236940, Zm00027ab309700
2. H+ + homogentisate + phytyl diphosphate => 2-methyl-6-phytyl-1,4-benzoquinol + CO2 + diphosphate (EC 2.5.1.115; RXN-2541)
   enzyme: homogentisate phytyltransferase, encoded by Zm00027ab108150, Zm00027ab394410
3. S-adenosyl-L-methionine + 2-methyl-6-phytyl-1,4-benzoquinol => H+ + 2,3-dimethyl-6-phytyl-1,4-benzoquinol + S-adenosyl-L-homocysteine (EC 2.1.1.295; RXN-2542)
   enzyme: 2-methyl-6-phytyl-1,4-hydroquinone methyltransferase, encoded by Zm00027ab032320
4. 2,3-dimethyl-6-phytyl-1,4-benzoquinol => γ-tocopherol (EC 5.5.1.24; RXN-2543)
   enzyme: tocopherol cyclase, encoded by Zm00027ab241920
5. S-adenosyl-L-methionine + γ-tocopherol => H+ + S-adenosyl-L-homocysteine + α-tocopherol (EC 2.1.1.95; TOCOPHEROL-O-METHYLTRANSFERASE-RXN)
   enzyme: tocopherol C-methyltransferase, encoded by Zm00027ab140560, Zm00027ab256430, Zm00027ab397370
6. 2-methyl-6-phytyl-1,4-benzoquinol => δ-tocopherol (EC 5.5.1.24; RXN-2561)
   no enzyme is linked to this step in the database
   follows step 2
7. S-adenosyl-L-methionine + δ-tocopherol => H+ + β-tocopherol + S-adenosyl-L-homocysteine (EC 2.1.1.95; RXN-2562)
   no enzyme is linked to this step in the database

Genes (9): Zm00027ab236940, Zm00027ab309700, Zm00027ab108150, Zm00027ab394410, Zm00027ab032320, Zm00027ab241920, Zm00027ab140560, Zm00027ab256430, Zm00027ab397370

Identifier: PWY-1422
Synonyms: tocopherol biosynthesis
Pathway class: Vitamin Biosynthesis; Quinol and Quinone Biosynthesis
Evidence in the reference record: computational

Summary (from the reference record of this pathway):
Vitamin E refers to a collection of tocopherols including alpha-, beta-, gamma-, and delta-tocopherols which differ only in the number and position of methyl groups on the chromanol ring. Tocopherols are essential dietary components for humans and animals and act primarily as antioxidants. As for plants, they are proposed to be involved in the protection of chloroplast lipids and chlorophylls against oxidative damages. Alpha-tocopherol has been shown with the highest vitamin E activity. Tocopherols are synthesized only by photosynthetic organisms. Genes of all the pathway enzymes have been cloned from Arabidopsis.
